One subsystem of ecModel_batch (Yeast-Species-GEMs, ec_Lachancea_thermotolerans_GEM), a genome-scale metabolic model of Lachancea thermotolerans: 35 reactions and 23 genes.

- ATP + D-galactose → ADP + alpha-D-galactose 1-phosphate + H+ in the cytoplasm. galactokinase (EC 2.7.1.6), encoded by GAL1 [C5DBE5_LACTC].
- alpha-D-galactose 1-phosphate + H+ + UTP + 2.8144e-07 prot_C5DBE7 → diphosphate + UDP-D-galactose in the cytoplasm. galactose-1-phosphate uridylyltransferase (No1), encoded by GAL7 [C5DBE7_LACTC].
- UDP-D-galactose → UDP-D-glucose in the cytoplasm. UDPglucose 4-epimerase (reversible) (EC 5.1.3.2, 5.1.3.3), encoded by GAL10 [C5DBE6_LACTC].
- UDP-D-glucose → UDP-D-galactose in the cytoplasm. UDPglucose 4-epimerase (EC 5.1.3.2, 5.1.3.3), encoded by GAL10 [C5DBE6_LACTC].
- D-glucose 1-phosphate + UDP-D-galactose + 2.8144e-07 prot_C5DBE7 → alpha-D-galactose 1-phosphate + UDP-D-glucose in the cytoplasm. UDPglucose--hexose-1-phosphate uridylyltransferase (reversible) (No1), encoded by GAL7 [C5DBE7_LACTC].
- alpha-D-galactose 1-phosphate + UDP-D-glucose + 2.8144e-07 prot_C5DBE7 → D-glucose 1-phosphate + UDP-D-galactose in the cytoplasm. UDPglucose--hexose-1-phosphate uridylyltransferase (No1), encoded by GAL7 [C5DBE7_LACTC].
- D-glucose 1-phosphate → D-glucose 6-phosphate in the cytoplasm. phosphoglucomutase (reversible) (EC 5.4.2.2), encoded by PGM2 [YMR105C] or PGM1 [C5DGF0_LACTC].
- D-glucose 6-phosphate → D-glucose 1-phosphate in the cytoplasm. phosphoglucomutase (EC 5.4.2.2), encoded by PGM2 [YMR105C] or PGM1 [C5DGF0_LACTC].
- D-glucose 1-phosphate + H+ + UTP + 2.9728e-06 prot_C5DGQ6 → diphosphate + UDP-D-glucose in the cytoplasm. UTP-glucose-1-phosphate uridylyltransferase (No1), encoded by UGP1 [C5DGQ6_LACTC].
- diphosphate + UDP-D-glucose + 4.3745e-05 prot_C5DGQ6 → D-glucose 1-phosphate + H+ + UTP in the cytoplasm. UTP-glucose-1-phosphate uridylyltransferase (reversible) (No1), encoded by UGP1 [C5DGQ6_LACTC].
- H+ + N-acetyl-alpha-D-glucosamine 1-phosphate + UTP → diphosphate + UDP-N-acetyl-alpha-D-glucosamine in the cytoplasm. UDP-N-acetylglucosamine diphosphorylase (EC 2.7.7.23), encoded by QRI1 [C5DL46_LACTC].
- UDP-N-acetyl-alpha-D-glucosamine → chitin + H+ + UDP in the cytoplasm. chitin synthase (EC 2.4.1.16), encoded by CHS3 [C5DBE2_LACTC] or CHS2 [YBR038W] or CHS1 [C5DD10_LACTC].
- chitin [cytoplasm] + H2O [cytoplasm] → acetate [cytoplasm] + chitosan [cell envelope] + H+ [cytoplasm]. chitin deacetylase (EC 3.5.1.41), encoded by CDA1 [YLR307W] or CDA2 [C5E314_LACTC].
- diphosphate + UDP-N-acetyl-alpha-D-glucosamine → H+ + N-acetyl-alpha-D-glucosamine 1-phosphate + UTP in the cytoplasm. UDP-N-acetylglucosamine diphosphorylase (reversible) (EC 2.7.7.23), encoded by QRI1 [C5DL46_LACTC].
- D-glucose 6-phosphate + 2.7778e-07 prot_C5DII0 → D-fructose 6-phosphate in the cytoplasm. glucose-6-phosphate isomerase (No1), encoded by PGI1 [C5DII0_LACTC].
- D-fructose 6-phosphate + L-glutamine → alpha-D-glucosamine 6-phosphate + L-glutamate in the cytoplasm. glutamine-fructose-6-phosphate transaminase (EC 2.6.1.16), encoded by GFA1 [C5DGI2_LACTC].
- acetyl-CoA + alpha-D-glucosamine 6-phosphate + 7.3099e-06 prot_C5DBI7 → CoA + H+ + N-acetyl-D-glucosamine 6-phosphate in the cytoplasm. N-acetylglucosamine-6-phosphate synthase (No1), encoded by GNA1 [C5DBI7_LACTC].
- CoA + H+ + N-acetyl-D-glucosamine 6-phosphate + 7.3099e-06 prot_C5DBI7 → acetyl-CoA + alpha-D-glucosamine 6-phosphate in the cytoplasm. N-acetylglucosamine-6-phosphate synthase (reversible) (No1), encoded by GNA1 [C5DBI7_LACTC].
- D-fructose 6-phosphate + 4.2735e-07 prot_C5DII0 → D-glucose 6-phosphate in the cytoplasm. glucose-6-phosphate isomerase (reversible) (No1), encoded by PGI1 [C5DII0_LACTC].
- D-fructose 6-phosphate + 1.9701e-06 prot_C5DJ34 → D-mannose 6-phosphate in the cytoplasm. mannose-6-phosphate isomerase (reversible) (No1), encoded by PMI40 [C5DJ34_LACTC].
- D-mannose 6-phosphate + 1.3889e-05 prot_C5DJ34 → D-fructose 6-phosphate in the cytoplasm. mannose-6-phosphate isomerase (No1), encoded by PMI40 [C5DJ34_LACTC].
- D-mannose 6-phosphate + 2.775e-05 prot_C5DNR1 → D-mannose 1-phosphate in the cytoplasm. phosphomannomutase (reversible) (No1), encoded by SEC53 [C5DNR1_LACTC].
- D-mannose 1-phosphate + GTP + H+ → diphosphate + GDP-alpha-D-mannose in the cytoplasm. mannose-1-phosphate guanylyltransferase (EC 2.7.7.13), encoded by PSA1 [C5DFC2_LACTC].
- D-mannose 1-phosphate + 6.3131e-05 prot_C5DNR1 → D-mannose 6-phosphate in the cytoplasm. phosphomannomutase (No1), encoded by SEC53 [C5DNR1_LACTC].
- ATP + D-fructose → pmet_r_0533 in the cytoplasm. hexokinase (D-fructose:ATP) (arm), encoded by YLR446W [C5DFN3_LACTC] or HXK1 [YFR053C] or HXK2 [C5DLG0_LACTC].
- pmet_r_0533 + 4.9781e-06 prot_C5DFN3 → ADP + D-fructose 6-phosphate + H+ in the cytoplasm. hexokinase (D-fructose:ATP) (No1), encoded by YLR446W [C5DFN3_LACTC].
- pmet_r_0533 + 4.9781e-06 prot_C5DLG0 → ADP + D-fructose 6-phosphate + H+ in the cytoplasm. hexokinase (D-fructose:ATP) (No2), encoded by HXK2 [C5DLG0_LACTC].
- ATP + D-glucose → pmet_r_0534 in the cytoplasm. hexokinase (D-glucose:ATP) (arm), encoded by YLR446W [C5DFN3_LACTC] or GLK1 [YCL040W] or HXK1 [YFR053C] or HXK2 [C5DLG0_LACTC].
- 4.9781e-06 prot_C5DFN3 + pmet_r_0534 → ADP + D-glucose 6-phosphate + H+ in the cytoplasm. hexokinase (D-glucose:ATP) (No1), encoded by YLR446W [C5DFN3_LACTC].
- 4.9781e-06 prot_C5DLG0 + pmet_r_0534 → ADP + D-glucose 6-phosphate + H+ in the cytoplasm. hexokinase (D-glucose:ATP) (No2), no gene assigned.
- ATP + D-mannose → pmet_r_0535 in the cytoplasm. hexokinase (D-mannose:ATP) (arm), encoded by YLR446W [C5DFN3_LACTC] or HXK1 [YFR053C] or HXK2 [C5DLG0_LACTC].
- 4.9781e-06 prot_C5DFN3 + pmet_r_0535 → ADP + D-mannose 6-phosphate + H+ in the cytoplasm. hexokinase (D-mannose:ATP) (No1), encoded by YLR446W [C5DFN3_LACTC].
- 4.9781e-06 prot_C5DLG0 + pmet_r_0535 → ADP + D-mannose 6-phosphate + H+ in the cytoplasm. hexokinase (D-mannose:ATP) (No2), encoded by HXK2 [C5DLG0_LACTC].
- alpha-D-ribose 1-phosphate(2-) → ribose-5-phosphate in the cytoplasm. phosphopentomutase (EC 5.4.2.2, 5.4.2.7), encoded by PGM1 [C5DGF0_LACTC] or PGM2 [YMR105C] or PRM15 [C5DDU5_LACTC].
- ribose-5-phosphate → alpha-D-ribose 1-phosphate(2-) in the cytoplasm. phosphopentomutase (reversible) (EC 5.4.2.2, 5.4.2.7), encoded by PGM1 [C5DGF0_LACTC] or PGM2 [YMR105C] or PRM15 [C5DDU5_LACTC].

Genes: CDA1, CDA2, CHS3, CHS2, CHS1, GAL1, GFA1, PSA1, PGM2, PGM1, PRM15, QRI1, GAL10, GAL7, PGI1, YLR446W, HXK1, HXK2, GLK1, PMI40, GNA1, SEC53, UGP1

Subsystem: Amino sugar and nucleotide sugar metabolism